# RNA polymerase - Streptococcus anginosus SA1
KEGG pathway sans03020
Organism: Streptococcus anginosus SA1 (Prokaryotes > Bacteria > Bacilli > Streptococcus)
Projected from a reference pathway through KEGG orthologs, so not all of it need apply to this organism.
Class: Genetic Information Processing > Transcription

[Genes]
- DK43_09180: DNA-directed RNA polymerase subunit beta [K03043; EC 2.7.7.6]
- DK43_09175: DNA-directed RNA polymerase subunit beta' [K03046; EC 2.7.7.6]
- DK43_01110: DNA-directed RNA polymerase subunit alpha [K03040; EC 2.7.7.6]
- DK43_08215: DNA-directed RNA polymerase subunit omega [K03060; EC 2.7.7.6]
- DK43_02175: DNA-directed RNA polymerase subunit delta [K03048]
